NAD biosynthesis in Candidatus Neptunochlamydia REUL1

Genome GCF_963457595.1 (Chlamydiota); 7 of 9 orthologous groups present.

- NadB, Aspartate oxidase (COG0029; EC 1.4.3.16): R2I63_RS01545 (WP_316358101.1, 510 aa)
- NadA, Quinolinate synthase (COG0379; EC 2.5.1.72): R2I63_RS09485 (WP_316357202.1, 332 aa)
- NadC, Nicotinate-nucleotide pyrophosphorylase (COG0157; EC 2.4.2.19): R2I63_RS07550 (WP_316356374.1, 276 aa)
- PncB, Nicotinate phosphoribosyltransferase (COG1488; EC 6.3.4.21): R2I63_RS08705 (WP_316356855.1, 123 aa), R2I63_RS08710 (WP_316356858.1, 142 aa), R2I63_RS08715 (WP_316356860.1, 107 aa)
- NadD, Nicotinate mononucleotide adenylyltransferase (COG1057; EC 2.7.7.18): R2I63_RS08230 (WP_316356656.1, 202 aa)
- NadE, NAD+ synthase (COG0171; EC 6.3.1.5): R2I63_RS06775 (WP_316356077.1, 546 aa)
- PncC, Nicotinamide mononucleotide deamidase (COG1546; EC 3.5.1.42): R2I63_RS04140 (WP_316359181.1, 407 aa)
Not found in this genome: NadR (COG1056), NadR3 (COG3172)
